# Monobactam biosynthesis - Pseudomonas oryziphila
KEGG pathway pory00261
Organism: Pseudomonas oryziphila (Prokaryotes > Bacteria > other Gammaproteobacteria > Pseudomonas)
Genes are placed on KEGG's reference pathway by orthology. The organism may not use every step.
Class: Metabolism > Biosynthesis of other secondary metabolites

Monobactams are beta-lactam antibiotics containing a monocyclic beta-lactam nucleus, which is structurally different from penicillin and cephalosporin core structures with another fused ring. This diagram shows biosynthesis of nocardicin A, a naturally occurring monobactam, via the pentapeptide formed by condensation of L-4-hydroxyphenylglycine (L-pHPG), L-arginine and L-serine. Other naturally occurring monobactams are also shown but the biosynthetic pathway is not yet fully characterized. Sulfazecin and other 3-aminomonobactamic acid derivatives are derived from serine or threonine, and tabtoxinine-beta-lactam is a phytotoxin. Aztreonam, a synthetic monobactam originally isolated as SQ 26,180 from Chromobacterium violaceum, is the first clinically used monobactam.

[Reactions]
- L-4-Hydroxyphenylglycine + L-Arginine + L-Serine => Nocardicin G. 5 ATP + 3 L-4-Hydroxyphenylglycine + L-Arginine + L-Serine + H2O <=> 5 AMP + 5 Diphosphate + Nocardicin G + L-4-Hydroxyphenylglycyl-L-arginine (R10880). Catalysed by MbtH protein: EJA05_17660, EJA05_16170.
- Nocardicin G => Isonocardicin C. S-Adenosyl-L-methionine + Nocardicin G <=> 5'-Methylthioadenosine + Isonocardicin C (R10881, EC 2.5.1.38). Catalysed by isonocardicin synthase: EJA05_18815.
- Nocardicin E => Isonocardicin A. S-Adenosyl-L-methionine + Nocardicin E <=> 5'-Methylthioadenosine + Isonocardicin A (R03072, EC 2.5.1.38). Catalysed by isonocardicin synthase: EJA05_18815.
- L-Aspartate => 4-Phospho-L-aspartate. ATP + L-Aspartate <=> ADP + 4-Phospho-L-aspartate (R00480, EC 2.7.2.4). Catalysed by aspartate kinase: EJA05_20325.
- Sulfate => Adenylyl sulfate. ATP + Sulfate <=> Diphosphate + Adenylyl sulfate (R00529, EC 2.7.7.4). Catalysed by bifunctional enzyme CysN/CysC: cysN (EJA05_04905); sulfate adenylyltransferase subunit 2: cysD (EJA05_04895).
- Pyruvate + L-Aspartate 4-semialdehyde => (2S,4S)-4-Hydroxy-2,3,4,5-tetrahydrodipicolinate. L-Aspartate 4-semialdehyde + Pyruvate <=> (2S,4S)-4-Hydroxy-2,3,4,5-tetrahydrodipicolinate + H2O (R10147, EC 4.3.3.7). Catalysed by 4-hydroxy-tetrahydrodipicolinate synthase: EJA05_21035, EJA05_12510, dapA (EJA05_15200).
- (2S,4S)-4-Hydroxy-2,3,4,5-tetrahydrodipicolinate => 2,3,4,5-Tetrahydrodipicolinate. 2,3,4,5-Tetrahydrodipicolinate + NAD+ + H2O <=> (2S,4S)-4-Hydroxy-2,3,4,5-tetrahydrodipicolinate + NADH + H+ (R04198, EC 1.17.1.8). Catalysed by 4-hydroxy-tetrahydrodipicolinate reductase: EJA05_03830.
- (2S,4S)-4-Hydroxy-2,3,4,5-tetrahydrodipicolinate => 2,3,4,5-Tetrahydrodipicolinate. 2,3,4,5-Tetrahydrodipicolinate + NADP+ + H2O <=> (2S,4S)-4-Hydroxy-2,3,4,5-tetrahydrodipicolinate + NADPH + H+ (R04199, EC 1.17.1.8). Catalysed by 4-hydroxy-tetrahydrodipicolinate reductase: EJA05_03830.
- Tabtoxinine-beta-lactam => N1-Acetyl-tabtoxinine-beta-lactam. Acetyl-CoA + Tabtoxinine-beta-lactam <=> CoA + N1-Acetyl-tabtoxinine-beta-lactam (R10893, EC 2.3.1.-). Catalysed by acetyltransferase: EJA05_25250.

[Other genes on the map]
- asd (EJA05_08325): aspartate-semialdehyde dehydrogenase [K00133; EC 1.2.1.11]

[Compounds on the reference map, across all species]
S-Adenosyl-L-methionine; Pyruvate; L-Aspartate; Sulfate; L-Arginine; L-Serine; L-Tyrosine; L-Threonine; Adenylyl sulfate; L-Aspartate 4-semialdehyde; Isonocardicin A; 3-(4-Hydroxyphenyl)pyruvate; Nocardicin E; Nocardicin A; 4-Phospho-L-aspartate; (S)-4-Hydroxymandelate; 4-Hydroxyphenylglyoxylate; 2,3,4,5-Tetrahydrodipicolinate; N-Acetyl-L-2-amino-6-oxopimelate; L-4-Hydroxyphenylglycine; SQ 26180; Nocardicin C; Isonocardicin C; Nocardicin G; (2S,4S)-4-Hydroxy-2,3,4,5-tetrahydrodipicolinate; C20911; C20912; C20913; C20914; C20915; C20916; Tabtoxin; Tabtoxinine-beta-lactam; Isotabtoxin; Tabtoxinine-delta-lactam; N1-Acetyl-tabtoxinine-beta-lactam; Sulfazecin; MM 42842; 3alpha-Hydroxy-3-aminoacylmonobactamic acid

[Related pathways]
- Alanine, aspartate and glutamate metabolism; Glycine, serine and threonine metabolism; Lysine biosynthesis; Phenylalanine, tyrosine and tryptophan biosynthesis
